AGORA2 Bifidobacterium longum ERR2221409: Vitamin B6 metabolism
Organism: Bifidobacterium longum ERR2221409
7 reactions and 6 genes.

1. Erythrose 4-phosphate dehydrogenase, EC 1.2.1.72
   D-Erythrose 4-phosphate + H2O + NAD+ ⇌ 4-Phospho-D-erythronate + 2 H+ + NADH  (cytosol)
   Genes: ERR2221409.contigs.RAST.CDS.769
   MetaNetX MNXR1822

2. Pyridoxine biosynthesis glutamine amidotransferase, EC 2.4.2.-
   Glyceraldehyde 3-phosphate + L-glutamine + D-ribulose 5-phosphate(2-) → L-glutamate + 3 H2O + H+ + phosphate + Pyridoxal 5-phosphate  (cytosol)
   Genes: ERR2221409.contigs.RAST.CDS.1914 or ERR2221409.contigs.RAST.CDS.1915
   MetaNetX MNXR79873

3. O-Phospho-4-hydroxy-L-threonine:2-oxoglutarate aminotransferase, EC 2.6.1.52
   L-glutamate + 2-Oxo-3-hydroxy-4-phosphobutanoate ⇌ 2-Oxoglutarate + O-Phospho-4-hydroxy-L-threonine  (cytosol)
   Genes: ERR2221409.contigs.RAST.CDS.985
   MetaNetX MNXR32039

4. 4-Hydroxy-L-threonine synthase, EC 4.2.3.1
   H2O + O-Phospho-4-hydroxy-L-threonine → 4-Hydroxy-L-threonine + phosphate  (cytosol)
   Genes: ERR2221409.contigs.RAST.CDS.1801
   MetaNetX MNXR239

5. Pyridoxamine Kinase, EC 2.7.1.35
   ATP + Pyridoxamine → ADP + H+ + Pyridoxamine 5-phosphate  (cytosol)
   Genes: ERR2221409.contigs.RAST.CDS.1354
   Rhea 25107; KEGG R02493; MetaNetX MNXR103357

6. Pyridoxal Kinase, EC 2.7.1.35
   ATP + Pyridoxal → ADP + H+ + Pyridoxal 5-phosphate  (cytosol)
   Genes: ERR2221409.contigs.RAST.CDS.1354
   Rhea 10227; KEGG R00174; MetaNetX MNXR103361

7. Pyridoxine Kinase, EC 2.7.1.35
   ATP + Pyridoxine → ADP + H+ + Pyridoxine 5-phosphate  (cytosol)
   Genes: ERR2221409.contigs.RAST.CDS.1354
   Rhea 25111; KEGG R01909; MetaNetX MNXR103362

Genes: ERR2221409.contigs.RAST.CDS.1801, ERR2221409.contigs.RAST.CDS.769, ERR2221409.contigs.RAST.CDS.985, ERR2221409.contigs.RAST.CDS.1914, ERR2221409.contigs.RAST.CDS.1915, ERR2221409.contigs.RAST.CDS.1354